Nitrotoluene degradation in Burkholderia arboris
Subsystem of 488730.15 (emmamglass/ProbioticsAndWomensHealth), a genome-scale metabolic model of Burkholderia arboris. It holds 5 reactions and 8 genes.
The model file names no subsystems; reactions are grouped by the subsystem or pathway that their identifiers have in BiGG, VMH, KEGG or MetaCyc, so a group may be only a fragment of its pathway.
Identifiers like bceo:I35_6504 are KEGG genes, often of other species, which seem to stand in for this genome's matching genes.

1. rxn07804, EC 1.-.-.-
   Trinitrotoluene + 2 NADPH + 2 H+ ⇌ 4-Hydroxylamino-2,6-dinitrotoluene + H2O + 2 NADP  (cytosol)
   Genes: bceo:I35_6504 or amed:B224_5771 or har:HEAR1430 or bcep:APZ15_22335 or care:LT85_0244

2. rxn07807, EC 1.-.-.-
   2 NADH + 2 H+ + Trinitrotoluene ⇌ H2O + 2 NAD + 4-Hydroxylamino-2,6-dinitrotoluene  (cytosol)
   Genes: bceo:I35_6504 or amed:B224_5771 or har:HEAR1430 or bcep:APZ15_22335 or care:LT85_0244

3. rxn07832, EC 1.-.-.-
   2 NADH + 2 H+ + Trinitrotoluene ⇌ 2-Hydroxylamino-4,6-dinitrotoluene + H2O + 2 NAD  (cytosol)
   Genes: bceo:I35_6504 or amed:B224_5771 or har:HEAR1430 or bcep:APZ15_22335 or care:LT85_0244

4. R09233, EC 1.14.12.-, 1.14.12.24
   2,4-DNT + NADH + O2 + H+ ⇌ 4-Methyl-5-nitrocatechol + NAD + Nitrite  (cytosol)
   Genes: bpyr:ABD05_24790 or vpe:Varpa_2932

5. acetyl-CoA:2,4-diamino-6-nitrotoluene N-acetyltransferase, EC 2.3.1.5
   2,4-Diamino-6-nitrotoluene + Acetyl-CoA → 4-Acetamido-2-amino-6-nitrotoluene + CoA  (cytosol)
   Genes: mmal:CKJ54_02455